# Biotin metabolism - Leishmania orientalis
KEGG pathway loi00780
Organism: Leishmania orientalis (Eukaryotes > Protists > Euglenozoa > Kinetoplasts)
Genes are placed on KEGG's reference pathway by orthology. The organism may not use every step.
Class: Metabolism > Metabolism of cofactors and vitamins

Biotin (vitamin H or vitamin B7) is the essential cofactor of biotin-dependent carboxylases, such as pyruvate carboxylase and acetyl-CoA carboxylase. Mammals cannot synthesize biotin, while in bacteria, fungi, and plants it is synthesized from pimelate thioester through different pathways. In E. coli and many organisms, pimelate thioester is derived from malonyl-ACP. The pathway starts with the methylation to malonyl-ACP methyl ester, followed by the fatty acid chain elongation cycle to form pimeloyl-ACP methyl ester, which is then demethylated to form pimeloyl-ACP. Pimeloyl-ACP is converted to biotin through the final four steps in the biotin bicyclic ring assembly, which are conserved among biotin-producing organisms. In B. subtilis, biotin is derived from pimeloyl-ACP formed by oxidative cleavage of long-chain acyl-ACPs. Some bacteria synthesize biotin from pimeloyl-CoA derived from pimelate. Biotin is covalently attached to biotin-dependent carboxylase by biotin protein ligase, also known as holocarboxylase synthase in mammals, to form an active holocarboxylase. After degradation of the biotinylated carboxylase into biocytin, it is further degraded by biotinidase to release free biotin, which is recycled in holocarboxylase synthesis. Biotin is catabolized by beta-oxidation of the valeric acid side chain or oxidation of sulfur in the heterocyclic ring.

## Reactions
- Malonyl-[acp] methyl ester => 3-Ketoglutaryl-[acp] methyl ester. Malonyl-[acp] methyl ester + Malonyl-[acyl-carrier protein] <=> 3-Ketoglutaryl-[acp] methyl ester + CO2 + Acyl-carrier protein (R10115, EC 2.3.1.179). Catalysed by 3-oxoacyl-[acyl-carrier-protein] synthase II: LSCM4_02600 (92358561).
- 3-Ketoglutaryl-[acp] methyl ester => 3-Hydroxyglutaryl-[acp] methyl ester. 3-Ketoglutaryl-[acp] methyl ester + NADPH + H+ <=> 3-Hydroxyglutaryl-[acp] methyl ester + NADP+ (R10116, EC 1.1.1.100). Catalysed by 3-oxoacyl-[acyl-carrier protein] reductase: LSCM4_04327 (92360247).
- Glutaryl-[acp] methyl ester => 3-Ketopimeloyl-[acp] methyl ester. Glutaryl-[acp] methyl ester + Malonyl-[acyl-carrier protein] <=> 3-Ketopimeloyl-[acp] methyl ester + CO2 + Acyl-carrier protein (R10119, EC 2.3.1.179). Catalysed by 3-oxoacyl-[acyl-carrier-protein] synthase II: LSCM4_02600.
- 3-Ketopimeloyl-[acp] methyl ester => 3-Hydroxypimeloyl-[acp] methyl ester. 3-Ketopimeloyl-[acp] methyl ester + NADPH + H+ <=> 3-Hydroxypimeloyl-[acp] methyl ester + NADP+ (R10120, EC 1.1.1.100). Catalysed by 3-oxoacyl-[acyl-carrier protein] reductase: LSCM4_04327.
- Biotin => Biotinyl-5'-AMP. ATP + Biotin <=> Diphosphate + Biotinyl-5'-AMP (R01074, EC 6.3.4.15). Catalysed by BirA family transcriptional regulator, biotin operon repressor / biotin---[acetyl-CoA-carboxylase] ligase: LSCM4_03193 (92359141).
- Biotinyl-5'-AMP => Holo-[carboxylase]. Biotinyl-5'-AMP + Apo-[carboxylase] <=> AMP + Holo-[carboxylase] (R05145, EC 6.3.4.15). Catalysed by BirA family transcriptional regulator, biotin operon repressor / biotin---[acetyl-CoA-carboxylase] ligase: LSCM4_03193.
